Pathway: beta-Alanine metabolism - Elioraea tepida
KEGG pathway elio00410
Organism: Elioraea tepida (Prokaryotes > Bacteria > Alphaproteobacteria > Elioraea)
Genes are placed on KEGG's reference pathway by orthology. The organism may not use every step.
Class: Metabolism > Metabolism of other amino acids

Reactions
Propanoyl-CoA <=> Propenoyl-CoA. Electron-transferring flavoprotein + Propanoyl-CoA <=> Reduced electron-transferring flavoprotein + Propenoyl-CoA (R04432, EC 1.3.8.1). Catalysed by butyryl-CoA dehydrogenase: KO353_16105.
Propenoyl-CoA <=> 3-Hydroxypropionyl-CoA. 3-Hydroxypropionyl-CoA <=> Propenoyl-CoA + H2O (R03045, EC 4.2.1.17). Catalysed by enoyl-CoA hydratase: KO353_10575.
3-Oxopropanoate <=> beta-Alanine. L-Alanine + 3-Oxopropanoate <=> Pyruvate + beta-Alanine (R00907, EC 2.6.1.18). Catalysed by beta-alanine--pyruvate transaminase: KO353_05685.
Malonyl-CoA => Acetyl-CoA. Malonyl-CoA <=> Acetyl-CoA + CO2 (R00233, EC 4.1.1.9). Catalysed by malonyl-CoA decarboxylase: KO353_15560.
5,6-Dihydrouracil <=> 3-Ureidopropionate. 5,6-Dihydrouracil + H2O <=> 3-Ureidopropionate (R02269, EC 3.5.2.2). Catalysed by dihydropyrimidinase: hydA (KO353_04035).
3-Ureidopropionate <=> beta-Alanine. 3-Ureidopropionate + H2O <=> beta-Alanine + CO2 + Ammonia (R00905, EC 3.5.1.6). Catalysed by beta-ureidopropionase / N-carbamoyl-L-amino-acid hydrolase: KO353_12885, KO353_14070, KO353_14495, KO353_15080, KO353_00885.
3-Aminopropanal => beta-Alanine. 3-Aminopropanal + NAD+ + H2O <=> beta-Alanine + NADH + H+ (R00904, EC 1.2.1.3). Catalysed by aldehyde dehydrogenase (NAD+): KO353_02250, KO353_02480.
4-Aminobutyraldehyde => 4-Aminobutanoate. 4-Aminobutyraldehyde + NAD+ + H2O <=> 4-Aminobutanoate + NADH + H+ (R02549, EC 1.2.1.3). Catalysed by aldehyde dehydrogenase (NAD+): KO353_02250, KO353_02480.
